S-adenosyl-L-methionine biosynthesis in Paenibacillus prosopidis

Class: Amino-acid biosynthesis. Proteins placed by automatic annotation (unreviewed entries).

Sub-pathway: S-adenosyl-L-methionine from L-methionine
Step 1 of 1: methionine adenosyltransferase (EC 2.5.1.6). Genes: metK (DFP97_11156, A0A368VT00), metK (DFP97_102102, A0A368WAJ0)
  L-methionine + ATP + H2O = S-adenosyl-L-methionine + phosphate + diphosphate [RHEA:21080]
